Organism: Poseidonocella sedimentorum. Proteins placed by automatic annotation (unreviewed entries).

Sub-pathway: thiamine phosphate from 4-amino-2-methyl-5-diphosphomethylpyrimidine and 4-methyl-5-(2-phosphoethyl)-thiazole
Step 1 of 1: thiamine phosphate synthase (EC 2.5.1.3). Genes: SAMN04515673_11745 (A0A1I6EQA3)
  2-[(2R,5Z)-2-carboxy-4-methylthiazol-5(2H)-ylidene]ethyl phosphate + 4-amino-2-methyl-5-(diphosphooxymethyl)pyrimidine + 2 H(+) = thiamine phosphate + CO2 + diphosphate [RHEA:47844]
  4-methyl-5-(2-phosphooxyethyl)-thiazole + 4-amino-2-methyl-5-(diphosphooxymethyl)pyrimidine + H(+) = thiamine phosphate + diphosphate [RHEA:22328]
  2-(2-carboxy-4-methylthiazol-5-yl)ethyl phosphate + 4-amino-2-methyl-5-(diphosphooxymethyl)pyrimidine + 2 H(+) = thiamine phosphate + CO2 + diphosphate [RHEA:47848]

Not placed at a step:
Member: thiazole synthase (EC 2.8.1.10). Genes: thiG (SAMN04515673_11746, A0A1I6EPS0)
  [ThiS sulfur-carrier protein]-C-terminal-Gly-aminoethanethioate + 2-iminoacetate + 1-deoxy-D-xylulose 5-phosphate = [ThiS sulfur-carrier protein]-C-terminal Gly-Gly + 2-[(2R,5Z)-2-carboxy-4-methylthiazol-5(2H)-ylidene]ethyl phosphate + 2 H2O + H(+) [RHEA:26297]
Member: aminopyrimidine aminohydrolase (EC 3.5.99.2). Genes: SAMN04515673_11740 (A0A1I6EPX5)
  4-amino-5-aminomethyl-2-methylpyrimidine + H2O = 4-amino-5-hydroxymethyl-2-methylpyrimidine + NH4(+) [RHEA:31799]
  thiamine + H2O = 5-(2-hydroxyethyl)-4-methylthiazole + 4-amino-5-hydroxymethyl-2-methylpyrimidine + H(+) [RHEA:17509]
Other members. Genes: SAMN04515673_11749 (A0A1I6EQ03)

Pathway: thiamine diphosphate biosynthesis (cofactor biosynthesis) in Poseidonocella sedimentorum.
